Pathway: Aminobenzoate degradation - Sulfurimonas sediminis
KEGG pathway ssei00627
Organism: Sulfurimonas sediminis (Prokaryotes > Bacteria > Campylobacterota > Sulfurimonas)
Derived from the reference map by orthology, which does not show that the pathway is active here.
Class: Metabolism > Xenobiotics biodegradation and metabolism

Reactions
Phenol => 4-Hydroxybenzoate. 4-Hydroxybenzoate <=> Phenol + CO2 (R01238, EC 4.1.1.61). Catalysed by flavin prenyltransferase: FJR45_06745.
Benzonitrile => Benzoate. Benzonitrile + 2 H2O <=> Benzoate + Ammonia (R05591, EC 3.5.5.1). Catalysed by nitrilase: FJR45_08265.
